AGORA2 Allobaculum stercoricanis DSM 13633: Urea cycle
Organism: Allobaculum stercoricanis DSM 13633
4 reactions and 3 genes.

1. N-acetylglutamate synthase (ACGS), EC 2.3.1.1
   Acetyl-CoA + L-glutamate → N-acetyl-L-glutamate(2-) + CoA + H+  (cytosol)
   Genes: argJ [ALLST_RS0100250]

2. N-acetyl-g-glutamyl-phosphate reductase (AGPR), EC 1.2.1.38
   2-acetamido-5-oxopentanoate + NADP+ + phosphate ⇌ N-acetyl-L-gamma-glutamyl phosphate(3-) + H+ + NADPH  (cytosol)
   Genes: argC [ALLST_RS0100245]

3. L-Glutamate 5-Semialdehyde Dehydratase (Spontaneous) (G5SADs)
   L-Glutamate 5-semialdehyde → 1-Pyrroline-5-carboxylate + H2O + H+  (cytosol)

4. ornithine carbamoyltransferase (OCBT), EC 2.1.3.3
   Carbamoyl phosphate + Ornithine ⇌ L-citrulline + H+ + phosphate  (cytosol)
   Genes: argF [ALLST_RS0100265]